# D-Amino acid metabolism - Delftia acidovorans
KEGG pathway dac00470
Organism: Delftia acidovorans (Prokaryotes > Bacteria > Betaproteobacteria > Delftia)
Genes are placed on KEGG's reference pathway by orthology. The organism may not use every step.
Class: Metabolism > Metabolism of other amino acids

[Reactions]
  D-Arginine => 5-Guanidino-2-oxopentanoate. D-Arginine + Acceptor + H2O <=> 5-Guanidino-2-oxopentanoate + Ammonia + Reduced acceptor (R11018, EC 1.4.99.6). Catalysed by D-arginine dehydrogenase: Daci_0166, Daci_0820.
  L-Arginine <=> D-Arginine (R00567, EC 5.1.1.10). Catalysed by amino-acid racemase: Daci_4503.
  L-Alanine <=> D-Alanine (R00401, EC 5.1.1.1). Catalysed by alanine racemase: Daci_0311.
  D-Alanine => D-Alanyl-D-alanine. ATP + 2 D-Alanine <=> ADP + Orthophosphate + D-Alanyl-D-alanine (R01150, EC 6.3.2.4). Catalysed by D-alanine-D-alanine ligase: Daci_1472.
  D-Alanine => O-D-Alanyl-poly(ribitol phosphate). ATP + D-Alanine + Poly(ribitol phosphate) <=> AMP + Diphosphate + O-D-Alanyl-poly(ribitol phosphate) (R02718, EC 6.1.1.13). Catalysed by D-alanine--poly(phosphoribitol) ligase subunit 1: Daci_2937; D-alanine--poly(phosphoribitol) ligase subunit 2: Daci_2938.
  L-Aspartate <=> D-Aspartate (R00491, EC 5.1.1.13). Catalysed by aspartate racemase: Daci_0071.
  L-Glutamine <=> D-Glutamine (R00579, EC 5.1.1.10). Catalysed by amino-acid racemase: Daci_4503.
  D-Glutamine => D-Glutamate. D-Glutamine + H2O <=> D-Glutamate + Ammonia (R01579, EC 3.5.1.38). Catalysed by glutamin-(asparagin-)ase: Daci_0564.
  D-Glutamate => UDP-N-acetylmuramoyl-L-alanyl-D-glutamate. ATP + UDP-N-acetylmuramoyl-L-alanine + D-Glutamate <=> ADP + Orthophosphate + UDP-N-acetylmuramoyl-L-alanyl-D-glutamate (R02783, EC 6.3.2.9). Catalysed by UDP-N-acetylmuramoylalanine--D-glutamate ligase: Daci_1468.
  L-Glutamate <=> D-Glutamate (R00260, EC 5.1.1.3). Catalysed by glutamate racemase: Daci_2651.
  L-Serine <=> D-Serine (R00589, EC 5.1.1.10). Catalysed by amino-acid racemase: Daci_4503.
  L-Ornithine <=> D-Ornithine (R00672, EC 5.1.1.10). Catalysed by amino-acid racemase: Daci_4503.
  D-Phenylalanine => Phenylpyruvate. D-Phenylalanine + H2O + Quinone <=> Phenylpyruvate + Ammonia + Hydroquinone (R01374, EC 1.4.5.1). Catalysed by D-amino-acid dehydrogenase: Daci_0069, Daci_0528, Daci_3117, Daci_4949.
  L-Cysteine <=> D-Cysteine (R00903, EC 5.1.1.10). Catalysed by amino-acid racemase: Daci_4503.
  D-Threonine <=> Acetaldehyde + Glycine. D-Threonine <=> Glycine + Acetaldehyde (R08195, EC 4.1.2.42). Catalysed by D-threonine aldolase: Daci_4362.
  LL-2,6-Diaminoheptanedioate <=> meso-2,6-Diaminoheptanedioate (R02735, EC 5.1.1.7). Catalysed by diaminopimelate epimerase: Daci_1453.
  meso-2,6-Diaminoheptanedioate => L-Lysine. meso-2,6-Diaminoheptanedioate <=> L-Lysine + CO2 (R00451, EC 4.1.1.20). Catalysed by diaminopimelate decarboxylase: Daci_1818.
  L-Lysine <=> D-Lysine (R00460, EC 5.1.1.10). Catalysed by amino-acid racemase: Daci_4503.

[Compounds on the reference map, across all species]
Pyruvate; L-Glutamate; 2-Oxoglutarate; Oxaloacetate; Glycine; L-Alanine; L-Lysine; L-Aspartate; L-Arginine; L-Glutamine; L-Serine; L-Methionine; L-Ornithine; L-Phenylalanine; Acetaldehyde; L-Cysteine; D-Alanine; Putrescine; L-Histidine; L-Proline; Phenylpyruvate; L-Threonine; D-Glutamate; D-Aspartate; 5-Aminopentanoate; 2,5-Dioxopentanoate; D-Ornithine; N-Acetyl-L-glutamate; LL-2,6-Diaminoheptanedioate; meso-2,6-Diaminoheptanedioate; UDP-N-acetylmuramoyl-L-alanyl-D-glutamate; D-Lysine; D-Serine; D-Proline; D-Arginine; D-Cysteine; D-Glutamine; D-Threonine; D-Methionine; D-Alanyl-D-alanine; 5-Amino-2-oxopentanoic acid; Hydroxyproline; 4-Methylthio-2-oxobutanoic acid; Bacitracin; Cadaverine; D-Lombricine; 5-Oxo-D-proline; D-Phenylalanine; N-Phospho-D-lombricine; 6-Amino-2-oxohexanoate; 2-Amino-4-oxopentanoic acid; cis-4-Hydroxy-D-proline; 1-Pyrroline-2-carboxylate; 5-Guanidino-2-oxopentanoate; 5-D-Glutamyl-D-glutamyl-peptide; (2R,4S)-2,4-Diaminopentanoate; O-D-Alanyl-poly(ribitol phosphate); 1-Pyrroline-4-hydroxy-2-carboxylate; D-Alanyl-alanyl-poly(glycerolphosphate); (2R,5S)-2,5-Diaminohexanoate; N-Acetyl-D-phenylalanine; 2-Amino-5-oxohexanoate; Linatine; 2-Oxo-4-hydroxy-5-aminovalerate; Pyrrole-2-carboxylate; D-Histidine; Staphylopine; (2S)-2-Amino-4-{[(1R)-1-carboxy-2-(1H-imidazol-4-yl)ethyl]amino}butanoate; N-Acetyl-D-glutamate

[Related pathways]
  Glycolysis / Gluconeogenesis; Citrate cycle (TCA cycle); Alanine, aspartate and glutamate metabolism; Glycine, serine and threonine metabolism; Cysteine and methionine metabolism; Lysine biosynthesis; Lysine degradation; Arginine and proline metabolism; Histidine metabolism; Phenylalanine metabolism; Peptidoglycan biosynthesis; Pyruvate metabolism
